Benzoate degradation - Yersinia pseudotuberculosis IP 31758 (serotype O:1b)
KEGG pathway ypi00362
Organism: Yersinia pseudotuberculosis IP 31758 (serotype O:1b) (Prokaryotes > Bacteria > Enterobacteria > Yersinia)
The steps and any description are KEGG's general ones. This genome's genes are matched to them by orthology.
Class: Metabolism > Xenobiotics biodegradation and metabolism

## Reactions
Cyclohexane-1-carboxylate => trans-4-Hydroxycyclohexanecarboxylate. Cyclohexane-1-carboxylate + 2 Reduced ferredoxin + Oxygen + 2 H+ <=> trans-4-Hydroxycyclohexanecarboxylate + 2 Oxidized ferredoxin + H2O (R13327, EC 1.14.15.40). Catalysed by ferredoxin, 2Fe-2S: fdx (YpsIP31758_1173).
2-Hydroxymuconate <=> gamma-Oxalocrotonate (R03966, EC 5.3.2.6). Catalysed by 4-oxalocrotonate tautomerase: dmpI (YpsIP31758_4060).
3-Oxoadipyl-CoA => Succinyl-CoA + Acetyl-CoA. Succinyl-CoA + Acetyl-CoA <=> CoA + 3-Oxoadipyl-CoA (R00829, EC 2.3.1.16). Catalysed by acetyl-CoA acyltransferase: fadA (YpsIP31758_0282), fadI (YpsIP31758_1399).
2-Carboxy-2,5-dihydro-5-oxofuran-2-acetate <=> 2-Oxo-2,3-dihydrofuran-5-acetate. 2-Carboxy-2,5-dihydro-5-oxofuran-2-acetate <=> 2-Oxo-2,3-dihydrofuran-5-acetate + CO2 (R03470, EC 4.1.1.44). Catalysed by 4-carboxymuconolactone decarboxylase: YpsIP31758_0381, YpsIP31758_2086.
Parapyruvate => Pyruvate. Parapyruvate <=> 2 Pyruvate (R00008, EC 4.1.3.17). Catalysed by 4-hydroxy-4-methyl-2-oxoglutarate aldolase: ligK (YpsIP31758_0093).
3-Hydroxypimeloyl-CoA => 3-Oxopimeloyl-CoA. 3-Hydroxypimeloyl-CoA + NAD+ <=> 3-Oxopimeloyl-CoA + NADH + H+ (R05305, EC 1.1.1.35). Catalysed by 3-hydroxyacyl-CoA dehydrogenase / enoyl-CoA hydratase / 3-hydroxybutyryl-CoA epimerase: fadJ (YpsIP31758_1400); 3-hydroxyacyl-CoA dehydrogenase / enoyl-CoA hydratase / 3-hydroxybutyryl-CoA epimerase / enoyl-CoA isomerase: fadB (YpsIP31758_0283).
3-Oxopimeloyl-CoA => Glutaryl-CoA. 3-Oxopimeloyl-CoA + CoA <=> Glutaryl-CoA + Acetyl-CoA (R05586, EC 2.3.1.16). Catalysed by acetyl-CoA acyltransferase: fadA, fadI.
Crotonoyl-CoA => (S)-3-Hydroxybutanoyl-CoA. (S)-3-Hydroxybutanoyl-CoA <=> Crotonoyl-CoA + H2O (R03026, EC 4.2.1.17). Catalysed by 3-hydroxyacyl-CoA dehydrogenase / enoyl-CoA hydratase / 3-hydroxybutyryl-CoA epimerase: fadJ; 3-hydroxyacyl-CoA dehydrogenase / enoyl-CoA hydratase / 3-hydroxybutyryl-CoA epimerase / enoyl-CoA isomerase: fadB.
Acetoacetyl-CoA => Acetyl-CoA. 2 Acetyl-CoA <=> CoA + Acetoacetyl-CoA (R00238, EC 2.3.1.16). Catalysed by acetyl-CoA acyltransferase: fadA, fadI.
(1E)-4-Oxobut-1-ene-1,2,4-tricarboxylate => 4-Carboxy-4-hydroxy-2-oxoadipate. 4-Carboxy-4-hydroxy-2-oxoadipate <=> (1E)-4-Oxobut-1-ene-1,2,4-tricarboxylate + H2O (R04478, EC 4.2.1.83). Catalysed by 4-oxalomesaconate hydratase: YpsIP31758_0094.
4-Carboxy-4-hydroxy-2-oxoadipate <=> Oxaloacetate + Pyruvate (R00350, EC 4.1.3.17). Catalysed by 4-hydroxy-4-methyl-2-oxoglutarate aldolase: ligK.

## Compounds on the reference map, across all species
Pyruvate; Acetyl-CoA; Oxaloacetate; Acetaldehyde; Catechol; Succinyl-CoA; Phenol; 4-Hydroxybenzoate; Benzoate; 2,3-Dihydroxybenzoate; 3,4-Dihydroxybenzoate; Acetoacetyl-CoA; Benzoyl-CoA; Glutaryl-CoA; Hydroquinone; 3-Hydroxybenzoate; 2-Hydroxy-2,4-pentadienoate; 2,5-Dihydroxybenzoate; 2-Hydroxymuconate semialdehyde; 3-Oxoadipate; Crotonoyl-CoA; Pimeloyl-CoA; (S)-3-Hydroxybutanoyl-CoA; 3-Carboxy-cis,cis-muconate; 2-Carboxy-2,5-dihydro-5-oxofuran-2-acetate; Benzene; Resorcinol; 2-Maleylacetate; 3-Oxoadipyl-CoA; Glutaconyl-1-CoA; cis,cis-Muconate; 2-Hydroxymuconate; 4-Methoxybenzoate; Benzene-1,2,4-triol; 4-Hydroxybenzoyl-CoA; gamma-Oxalocrotonate; 2-Oxo-2,3-dihydrofuran-5-acetate; 4-Hydroxy-2-oxopentanoate; 2-Pyrone-4,6-dicarboxylate; 3-Hydroxy-cis,cis-muconate; 4-Oxocyclohexanecarboxylate; cis-1,2-Dihydrobenzene-1,2-diol; 4-Carboxy-4-hydroxy-2-oxoadipate; (1E,3E)-4-Hydroxybuta-1,3-diene-1,2,4-tricarboxylate; trans-4-Hydroxycyclohexanecarboxylate; (1E)-4-Oxobut-1-ene-1,2,4-tricarboxylate; 3-Carboxy-2-hydroxymuconate semialdehyde; 4-Carboxy-2-hydroxymuconate semialdehyde; 3-Carboxy-2,5-dihydro-5-oxofuran-2-acetate; 2-Hydroxy-2-hydropyrone-4,6-dicarboxylate; Parapyruvate; 4-Methylene-2-oxoglutarate; (1R,6S)-1,6-Dihydroxycyclohexa-2,4-diene-1-carboxylate; Cyclohexa-1,5-diene-1-carbonyl-CoA; 2-Aminobenzenesulfonate; 3-Sulfocatechol; 3-Hydroxypimeloyl-CoA; 3-Oxopimeloyl-CoA; 6-Carboxyhex-2-enoyl-CoA; 6-Hydroxycyclohex-1-ene-1-carbonyl-CoA; Cyclohexa-2,5-diene-1-carbonyl-CoA; Cyclohexa-1,4-diene-1-carbonyl-CoA; Cyclohex-1-ene-1-carbonyl-CoA; 2-Hydroxycyclohexane-1-carbonyl-CoA; 2-Oxocyclohexane-1-carbonyl-CoA; 6-Oxocyclohex-1-ene-1-carbonyl-CoA; Cyclohexane-1-carboxylate; Cyclohexane-1-carbonyl-CoA; 5-Carboxy-2-pentenoyl-CoA; (S)-5-Oxo-2,5-dihydrofuran-2-acetate; 3,4-Didehydroadipyl-CoA; 3,4-Didehydroadipyl-CoA semialdehyde; 2,3-Epoxy-2,3-dihydrobenzoyl-CoA; 2,6-Dihydroxybenzoate; cis-4-Hydroxycyclohexane-1-carboxylate; 4-Oxocyclohex-2-ene-1-carboxylate; 4-Oxocyclohex-2,5-dienecarboxylate

## Related pathways
Glycolysis / Gluconeogenesis; Citrate cycle (TCA cycle); Tyrosine metabolism; Phenylalanine metabolism; Chlorocyclohexane and chlorobenzene degradation; Aminobenzoate degradation; Folate biosynthesis
